One subsystem of AGORA2 Clostridium innocuum I46, a genome-scale metabolic model of Clostridium innocuum I46, version 2.01: 4 reactions and 9 genes.

1. arabinose-5-phosphate isomerase, EC 5.3.1.13
   D-ribulose 5-phosphate(2-) ⇌ D-Arabinose 5-phosphate  (cytosol)
   Genes: Clostridium_innocuum_I46__.RAST.CDS.3294 or Clostridium_innocuum_I46__.RAST.CDS.3691 or Clostridium_innocuum_I46__.RAST.CDS.3572 or Clostridium_innocuum_I46__.RAST.CDS.3281

2. L-ribulose-phosphate 4-epimerase, EC 5.1.3.4
   L-Ribulose 5-phosphate ⇌ D-xylulose 5-phosphate(2-)  (cytosol)
   Genes: Clostridium_innocuum_I46__.RAST.CDS.3183 or Clostridium_innocuum_I46__.RAST.CDS.2434 or Clostridium_innocuum_I46__.RAST.CDS.3085 or Clostridium_innocuum_I46__.RAST.CDS.2874

3. 3-Dehydro-L-gulonate:NAD+ 2-oxidoreductase, EC 1.1.1.130
   3-dehydro-L-gulonate + NADP+ ⇌ (4R,5S)-4,5,6-trihydroxy-2,3-dioxohexanoate + H+ + NADPH  (cytosol)
   Genes: Clostridium_innocuum_I46__.RAST.CDS.3660

4. 2,3 dioxo-L-gulonate reductase, EC 1.1.1.-
   (4R,5S)-4,5,6-trihydroxy-2,3-dioxohexanoate + H+ + NADH → 3-dehydro-L-gulonate + NAD+  (cytosol)
   Genes: Clostridium_innocuum_I46__.RAST.CDS.3660

Genes: Clostridium_innocuum_I46__.RAST.CDS.3660, Clostridium_innocuum_I46__.RAST.CDS.3294, Clostridium_innocuum_I46__.RAST.CDS.3691, Clostridium_innocuum_I46__.RAST.CDS.3572, Clostridium_innocuum_I46__.RAST.CDS.3281, Clostridium_innocuum_I46__.RAST.CDS.3183, Clostridium_innocuum_I46__.RAST.CDS.2434, Clostridium_innocuum_I46__.RAST.CDS.3085, Clostridium_innocuum_I46__.RAST.CDS.2874

Subsystem: Pentose and glucuronate interconversions